One subsystem of Gut microbiome atlas model msp_0185, a genome-scale metabolic model of unclassified Lachnospiraceae (metagenomic species pangenome msp_0185): 15 reactions.
The model file names no subsystems; reactions are grouped by the subsystem or pathway that their identifiers have in BiGG, VMH, KEGG or MetaCyc, so a group may be only a fragment of its pathway.

1. 2-Hydroxybutane-1,2,4-tricarboxylate 2-oxoglutarate-lyase, EC 2.3.3.14, 4.1.3.21
   H2O + Acetyl-CoA + 2-Oxoglutarate → CoA + H+ + Homocitrate  (cytosol)

2. L-2-Aminoadipate:2-oxoglutarate aminotransferase, EC 2.6.1.39
   2-Oxoglutarate + L-2-Aminoadipate ⇌ L-Glutamate + 2-Oxoadipate  (cytosol)

3. Acetyl-L,L-diaminopimelate aminotransferase, EC 2.6.1.-
   2-Oxoglutarate + N-acetyl-LL-2,6-diaminopimelate ⇌ L-Glutamate + L-2-Acetamido-6-oxopimelate  (cytosol)

4. N-Succinyl-L-2,6-diaminoheptanedioate:2-ocoglytarate, EC 2.6.1.17
   2-Oxoglutarate + N-Succinyl-L-2,6-diaminopimelate ⇌ L-Glutamate + N-Succinyl-L-2-amino-6-oxopimelate  (cytosol)

5. Acetyl-CoA:L-2,3,4,5-tetrahydrodipicolinate N2-acetyltransferase, EC 2.3.1.89
   H2O + Acetyl-CoA + tetrahydrodipicolinate ⇌ CoA + L-2-Acetamido-6-oxopimelate  (cytosol)

6. N6-Acetyl-LL-2,6-diaminoheptanedioate amidohydrolase, EC 3.5.1.47
   H2O + N-acetyl-LL-2,6-diaminopimelate → Acetate + LL-2,6-Diaminopimelate  (cytosol)

7. N-Succinyl-LL-2,6-diaminoheptanedioate amidohydrolase, EC 3.5.1.18
   H2O + N-Succinyl-L-2,6-diaminopimelate ⇌ Succinate + LL-2,6-Diaminopimelate  (cytosol)

8. LL-2,6-Diaminoheptanedioate 2-epimerase, EC 5.1.1.7
   LL-2,6-Diaminopimelate ⇌ meso-2,6-Diaminopimelate  (cytosol)

9. meso-2,6-Diaminoheptanedioate carboxy-lyase, EC 4.1.1.20
   H+ + meso-2,6-Diaminopimelate → CO2 + L-Lysine  (cytosol)

10. meso-2,6-diaminoheptanedioate:NADP+ oxidoreductase (deaminating), EC 1.4.1.16
   H2O + NADP + meso-2,6-Diaminopimelate ⇌ NADPH + NH3 + H+ + L-2-Amino-6-oxopimelate  (cytosol)

11. UDP-N-acetylmuramoyl-L-alanyl-D-glutamate:meso-2,6-, EC 6.3.2.13
   ATP + meso-2,6-Diaminopimelate + UDP-N-acetylmuramoyl-L-alanyl-D-glutamate → ADP + Phosphate + H+ + UDP-N-acetylmuramoyl-L-alanyl-D-gamma-glutamyl-meso-2-6-diaminopimelate  (cytosol)

12. UDP-N-acetylmuramoyl-L-alanyl-D-glutamyl-meso-2,6-, EC 6.3.2.10, 6.3.2.15
   ATP + Ala-Ala + UDP-N-acetylmuramoyl-L-alanyl-D-gamma-glutamyl-meso-2-6-diaminopimelate → ADP + Phosphate + H+ + UDP-N-acetylmuramoyl-L-alanyl-D-glutamyl-6-carboxy-L-lysyl-D-alanyl- D-alanine  (cytosol)

13. LL-2,6-diaminoheptanedioate:2-oxoglutarate aminotransferase, EC 2.6.1.83
   2-Oxoglutarate + LL-2,6-Diaminopimelate → H2O + L-Glutamate + H+ + tetrahydrodipicolinate  (cytosol)

14. 2,3,4,5-Tetrahydrodipicolinate:NAD+ oxidoreductase, EC 1.3.1.26
   NAD + tetrahydrodipicolinate ⇌ NADH + H+ + Dihydrodipicolinate  (cytosol)

15. 2,3,4,5-Tetrahydrodipicolinate:NADP+ oxidoreductase, EC 1.3.1.26
   NADP + tetrahydrodipicolinate ⇌ NADPH + H+ + Dihydrodipicolinate  (cytosol)

Subsystem: Lysine biosynthesis